Cobalamin transport and metabolism - Candidatus Endoriftia persephonae
KEGG pathway eps04980
Organism: Candidatus Endoriftia persephonae (Prokaryotes > Bacteria > other Gammaproteobacteria > Endoriftia)
Genes are placed on KEGG's reference pathway by orthology. The organism may not use every step.
Only part of this genome's gene assignments is listed here.
Class: Organismal Systems > Digestive system

Genes
metH (L0Y14_00750): methionine synthase [K00548; EC 2.1.1.13]
